Pathway: One carbon pool by folate - Limosilactobacillus panis
KEGG pathway lpas00670
Organism: Limosilactobacillus panis (Prokaryotes > Bacteria > Bacilli > Limosilactobacillus)
Genes are placed on KEGG's reference pathway by orthology. The organism may not use every step.
Class: Metabolism > Metabolism of cofactors and vitamins

C1-unit interconversion, prokaryotes (module M00140, partly present)
(1) Tetrahydrofolate <=> 5,10-Methylenetetrahydrofolate. Reaction R00945. No gene is listed for this step.
(2) 5,10-Methylenetetrahydrofolate <=> 5,10-Methenyltetrahydrofolate. 5,10-Methylenetetrahydrofolate + NADP+ <=> 5,10-Methenyltetrahydrofolate + NADPH (R01220, EC 1.5.1.5). Catalysed by methylenetetrahydrofolate dehydrogenase (NADP+) / methenyltetrahydrofolate cyclohydrolase: KZE55_06465.
(3) 5,10-Methenyltetrahydrofolate <=> 10-Formyltetrahydrofolate. 5,10-Methenyltetrahydrofolate + H2O <=> 10-Formyltetrahydrofolate + H+ (R01655, EC 3.5.4.9). Catalysed by methylenetetrahydrofolate dehydrogenase (NADP+) / methenyltetrahydrofolate cyclohydrolase: KZE55_06465.
(4) 10-Formyltetrahydrofolate <=> Tetrahydrofolate. Tetrahydrofolate + Formate + ATP <=> ADP + Orthophosphate + 10-Formyltetrahydrofolate (R00943, EC 6.3.4.3). Catalysed by formate--tetrahydrofolate ligase: KZE55_00975.

Further reactions
- 5,10-Methylenetetrahydrofolate <=> Dihydrofolate. dUMP + 5,10-Methylenetetrahydrofolate <=> Dihydrofolate + dTMP (R02101, EC 2.1.1.45). Catalysed by thymidylate synthase: KZE55_05100.
- Dihydrofolate <=> Tetrahydrofolate. Tetrahydrofolate + NAD+ <=> Dihydrofolate + NADH + H+ (R00936, EC 1.5.1.3). Catalysed by dihydrofolate reductase: KZE55_05105.
- Dihydrofolate <=> Tetrahydrofolate. Tetrahydrofolate + NADP+ <=> Dihydrofolate + NADPH + H+ (R00939, EC 1.5.1.3). Catalysed by dihydrofolate reductase: KZE55_05105.
- Folinic acid => 5,10-Methenyltetrahydrofolate. ATP + Folinic acid + H+ <=> ADP + Orthophosphate + 5,10-Methenyltetrahydrofolate (R02301, EC 6.3.3.2). Catalysed by 5-formyltetrahydrofolate cyclo-ligase: KZE55_06620.
- 5,10-Methenyltetrahydrofolate => Tetrahydrofolate. 5'-Phosphoribosylglycinamide + 5,10-Methenyltetrahydrofolate + H2O <=> 5'-Phosphoribosyl-N-formylglycinamide + Tetrahydrofolate (R04326, EC 2.1.2.2). Catalysed by phosphoribosylglycinamide formyltransferase 1: purN (KZE55_01050).
- 10-Formyltetrahydrofolate => Tetrahydrofolate. L-Methionyl-tRNA + 10-Formyltetrahydrofolate <=> Tetrahydrofolate + N-Formylmethionyl-tRNA (R03940, EC 2.1.2.9). Catalysed by methionyl-tRNA formyltransferase: fmt (KZE55_06405).
- 10-Formyltetrahydrofolate <=> Tetrahydrofolate. 10-Formyltetrahydrofolate + 5'-Phosphoribosylglycinamide <=> Tetrahydrofolate + 5'-Phosphoribosyl-N-formylglycinamide (R04325, EC 2.1.2.2). Catalysed by phosphoribosylglycinamide formyltransferase 1: purN.
- 10-Formyltetrahydrofolate <=> Tetrahydrofolate. 10-Formyltetrahydrofolate + 1-(5'-Phosphoribosyl)-5-amino-4-imidazolecarboxamide <=> Tetrahydrofolate + 1-(5'-Phosphoribosyl)-5-formamido-4-imidazolecarboxamide (R04560, EC 2.1.2.3). Catalysed by phosphoribosylaminoimidazolecarboxamide formyltransferase / IMP cyclohydrolase: purH (KZE55_01055).
- Folate => Tetrahydrofolate. Tetrahydrofolate + 2 NAD+ <=> Folate + 2 NADH + 2 H+ (R00937, EC 1.5.1.3). Catalysed by dihydrofolate reductase: KZE55_05105.
- Folate => Tetrahydrofolate. Tetrahydrofolate + 2 NADP+ <=> Folate + 2 NADPH + 2 H+ (R00940, EC 1.5.1.3). Catalysed by dihydrofolate reductase: KZE55_05105.
- Folate <=> Dihydrofolate. Dihydrofolate + NAD+ <=> Folate + NADH + H+ (R02235, EC 1.5.1.3). Catalysed by dihydrofolate reductase: KZE55_05105.
- Folate <=> Dihydrofolate. Dihydrofolate + NADP+ <=> Folate + NADPH + H+ (R02236, EC 1.5.1.3). Catalysed by dihydrofolate reductase: KZE55_05105.
